Chromatin organisation > nucleosome remodeling > SWI/SNF chromatin remodeling complexes > BAF-type modules > component BCL7B
Erigeron canadensis, MapMan bin assignment (PLAZA 5.0)

Identifier: 12.4.1.2.3
Parent bin: Chromatin organisation > nucleosome remodeling > SWI/SNF chromatin remodeling complexes > BAF-type modules

Genes assigned to this bin (2):
- ECA240G4014
- ECA248G1128
